Taurine and hypotaurine metabolism - Neurospora tetrasperma
KEGG pathway nte00430
Organism: Neurospora tetrasperma (Eukaryotes > Fungi > Ascomycetes > Sordariomycetes)
Genes are placed on KEGG's reference pathway by orthology. The organism may not use every step.
Class: Metabolism > Metabolism of other amino acids

Reactions
Acetyl phosphate <=> Acetate. ATP + Acetate <=> ADP + Acetyl phosphate (R00315, EC 2.7.2.1). Catalysed by acetate kinase: NEUTE1DRAFT_91783 (NEUTE1DRAFT91783).
L-Cysteine => 3-Sulfino-L-alanine. L-Cysteine + Oxygen <=> 3-Sulfino-L-alanine (R00893, EC 1.13.11.20). Catalysed by cysteine dioxygenase: NEUTE1DRAFT_120866 (NEUTE1DRAFT120866).
L-Cysteate => Taurine. L-Cysteate <=> Taurine + CO2 (R01682, EC 4.1.1.15). Catalysed by glutamate decarboxylase: NEUTE1DRAFT_123823 (NEUTE1DRAFT123823), NEUTE1DRAFT_53729 (NEUTE1DRAFT53729), NEUTE1DRAFT_84197 (NEUTE1DRAFT84197).
L-Glutamate => 2-Oxoglutarate. L-Glutamate + NAD+ + H2O <=> 2-Oxoglutarate + Ammonia + NADH + H+ (R00243, EC 1.4.1.2). Catalysed by glutamate dehydrogenase: NEUTE1DRAFT_63763 (NEUTE1DRAFT63763).
Taurine => 5-L-Glutamyl-taurine. (5-L-Glutamyl)-peptide + Taurine <=> Peptide + 5-L-Glutamyl-taurine (R01687, EC 2.3.2.2). Catalysed by gamma-glutamyltranspeptidase / glutathione hydrolase: NEUTE1DRAFT_143849 (NEUTE1DRAFT143849), NEUTE1DRAFT_65159 (NEUTE1DRAFT65159).
3-Sulfino-L-alanine => Hypotaurine. 3-Sulfino-L-alanine <=> Hypotaurine + CO2 (R02466, EC 4.1.1.15). Catalysed by glutamate decarboxylase: NEUTE1DRAFT_123823, NEUTE1DRAFT_53729, NEUTE1DRAFT_84197.
